Lipoprotein biosynthesis (N-acyl transfer) in Antarctobacter albus

Class: Protein modification. Proteins placed by automatic annotation (unreviewed entries).

Member: apolipoprotein N-acyltransferase (EC 2.3.1.269). Genes: lnt (OA50_04247, A0A0B3RIX2)
  N-terminal S-1,2-diacyl-sn-glyceryl-L-cysteinyl-[lipoprotein] + a glycerophospholipid = N-acyl-S-1,2-diacyl-sn-glyceryl-L-cysteinyl-[lipoprotein] + a 2-acyl-sn-glycero-3-phospholipid + H(+) [RHEA:48228]
